One subsystem of AGORA2 Eggerthella lenta CC86D54, a genome-scale metabolic model of Eggerthella lenta CC86D54, version 2.01: 11 reactions and 22 genes.

reaction | equation | compartment | EC | gene rule | PMID
acyl-carrier protein synthase | apoprotein + CoA -> acyl carrier protein + H+ + adenosine 3,5-bismonophosphate(4-) | cytosol | 2.7.8.7 | (Eggerthella_lenta_CC86D54.CDS.164 or Eggerthella_lenta_CC86D54.CDS.164_CDS) or (Eggerthella_lenta_CC86D54.CDS.518 or Eggerthella_lenta_CC86D54.CDS.518_CDS) | -
2 dehydropantoate formaldehyde lyase 3 methyl 2 oxobutanoate forming | 2-Dehydropantoate <-> 3-methyl-2-oxobutanoate + formaldehyde | cytosol | - | Eggerthella_lenta_CC86D54.CDS.216 or Eggerthella_lenta_CC86D54.CDS.216_CDS | -
3-methyl-2-oxobutanoate hydroxymethyltransferase | 3-methyl-2-oxobutanoate + H2O + 5,10-Methylenetetrahydrofolate -> 2-Dehydropantoate + 5,6,7,8-Tetrahydrofolate | cytosol | 2.1.2.11 | (Eggerthella_lenta_CC86D54.CDS.2753_CDS or Eggerthella_lenta_CC86D54.CDS.2753) or (Eggerthella_lenta_CC86D54.CDS.216 or Eggerthella_lenta_CC86D54.CDS.216_CDS) | -
2 dehydropantoate 2 reductase | 2-Dehydropantoate + H+ + NADPH <-> NADP+ + (R)-Pantoate | cytosol | 1.1.1.169 | Eggerthella_lenta_CC86D54.CDS.2000_CDS or Eggerthella_lenta_CC86D54.CDS.2000 | -
pantothenate synthase | beta-alanine + ATP + (R)-Pantoate -> AMP + H+ + (R)-Pantothenate + Diphosphate | cytosol | 6.3.2.1 | Eggerthella_lenta_CC86D54.CDS.2752_CDS or Eggerthella_lenta_CC86D54.CDS.2752 | -
Pantothenate Kinase | ATP + (R)-Pantothenate -> D-4-Phosphopantothenate + ADP + H+ | cytosol | 2.7.1.33 | Eggerthella_lenta_CC86D54.CDS.1184_CDS or Eggerthella_lenta_CC86D54.CDS.1184 or Eggerthella_lenta_CC86D54.CDS.2176 or Eggerthella_lenta_CC86D54.CDS.2176_CDS | -
Phosphopantothenate-Cysteine Ligase | D-4-Phosphopantothenate + ATP + L-cysteine -> N-((R)-4-Phosphopantothenoyl)-L-cysteine + AMP + H+ + Diphosphate | cytosol | 6.3.2.-, 6.3.2.5 | Eggerthella_lenta_CC86D54.CDS.984 or Eggerthella_lenta_CC86D54.CDS.984_CDS | -
Phosphopantothenoylcysteine Decarboxylase | N-((R)-4-Phosphopantothenoyl)-L-cysteine + H+ -> CO2 + Pantetheine 4-phosphate | cytosol | 4.1.1.36 | (Eggerthella_lenta_CC86D54.CDS.984_CDS or Eggerthella_lenta_CC86D54.CDS.984) and (Eggerthella_lenta_CC86D54.CDS.984 or Eggerthella_lenta_CC86D54.CDS.984_CDS) | -
Phosphopantetheine Adenylyltransferase (Ec 2.7.7.3) | ATP + H+ + Pantetheine 4-phosphate -> Dephospho-CoA + Diphosphate | cytosol | - | Eggerthella_lenta_CC86D54.CDS.555_CDS or Eggerthella_lenta_CC86D54.CDS.555 | -
Dephospho Coenzyme A Kinase | ATP + Dephospho-CoA -> ADP + CoA + H+ | cytosol | 2.7.1.24 | Eggerthella_lenta_CC86D54.CDS.1901 or Eggerthella_lenta_CC86D54.CDS.1901_CDS | -
(R)-4-Phosphopantothenate:L-Cysteine Ligase Ec:6.3.2.5 | D-4-Phosphopantothenate + CTP + L-cysteine -> N-((R)-4-Phosphopantothenoyl)-L-cysteine + CMP + H+ + Diphosphate | cytosol | 6.3.2.5 | Eggerthella_lenta_CC86D54.CDS.984_CDS or Eggerthella_lenta_CC86D54.CDS.984 | -

Genes: Eggerthella_lenta_CC86D54.CDS.216, Eggerthella_lenta_CC86D54.CDS.216_CDS, Eggerthella_lenta_CC86D54.CDS.164, Eggerthella_lenta_CC86D54.CDS.164_CDS, Eggerthella_lenta_CC86D54.CDS.518, Eggerthella_lenta_CC86D54.CDS.518_CDS, Eggerthella_lenta_CC86D54.CDS.1901, Eggerthella_lenta_CC86D54.CDS.1901_CDS, Eggerthella_lenta_CC86D54.CDS.2000_CDS, Eggerthella_lenta_CC86D54.CDS.2000, Eggerthella_lenta_CC86D54.CDS.2753_CDS, Eggerthella_lenta_CC86D54.CDS.2753, Eggerthella_lenta_CC86D54.CDS.2752_CDS, Eggerthella_lenta_CC86D54.CDS.2752, Eggerthella_lenta_CC86D54.CDS.1184_CDS, Eggerthella_lenta_CC86D54.CDS.1184, Eggerthella_lenta_CC86D54.CDS.2176, Eggerthella_lenta_CC86D54.CDS.2176_CDS, Eggerthella_lenta_CC86D54.CDS.984_CDS, Eggerthella_lenta_CC86D54.CDS.984, Eggerthella_lenta_CC86D54.CDS.555_CDS, Eggerthella_lenta_CC86D54.CDS.555

Subsystem: CoA synthesis